Biotin biosynthesis in Vigna unguiculata

Class: Cofactor biosynthesis. Proteins placed by automatic annotation (unreviewed entries).

Other members. Genes: DEO72_LG2g728 (A0A4D6KWM9), DEO72_LG3g3382 (A0A4D6LJR6)
